A KEGG organism pathway
Organism: Capnocytophaga canimorsus (Prokaryotes > Bacteria > Bacteroidota > Capnocytophaga)
Projected from a reference pathway through KEGG orthologs, so not all of it need apply to this organism.

## Reactions
L-Methionine => S-Adenosyl-L-methionine. Orthophosphate + Diphosphate + S-Adenosyl-L-methionine <=> ATP + L-Methionine + H2O (R00177, EC 2.5.1.6). Catalysed by S-adenosylmethionine synthetase: Ccan_20490.
cis-beta-D-Glucosyl-2-hydroxycinnamate => cis-2-Hydroxycinnamate. cis-beta-D-Glucosyl-2-hydroxycinnamate + H2O <=> cis-2-Hydroxycinnamate + D-Glucose (R04998, EC 3.2.1.21). Catalysed by beta-glucosidase: Ccan_14070.

The pathway described above: Biosynthesis of various plant secondary metabolites - Capnocytophaga canimorsus
KEGG pathway ccm00999
Class: Metabolism > Biosynthesis of other secondary metabolites
